# Caprolactam degradation - Stutzerimonas decontaminans
KEGG pathway pstu00930
Organism: Stutzerimonas decontaminans (Prokaryotes > Bacteria > other Gammaproteobacteria > Stutzerimonas)
Derived from the reference map by orthology, which does not show that the pathway is active here.
Class: Metabolism > Xenobiotics biodegradation and metabolism

Reactions
  5-Carboxy-2-pentenoyl-CoA => (3S)-3-Hydroxyadipyl-CoA. 5-Carboxy-2-pentenoyl-CoA + H2O <=> (3S)-3-Hydroxyadipyl-CoA (R06942, EC 4.2.1.17). Catalysed by enoyl-CoA hydratase: UIB01_12385; 3-hydroxyacyl-CoA dehydrogenase / enoyl-CoA hydratase / 3-hydroxybutyryl-CoA epimerase / enoyl-CoA isomerase: fadB (UIB01_13425).
  (3S)-3-Hydroxyadipyl-CoA => 3-Oxoadipyl-CoA. (3S)-3-Hydroxyadipyl-CoA + NAD+ <=> 3-Oxoadipyl-CoA + NADH + H+ (R06941, EC 1.1.1.35). Catalysed by 3-hydroxyacyl-CoA dehydrogenase / enoyl-CoA hydratase / 3-hydroxybutyryl-CoA epimerase / enoyl-CoA isomerase: fadB.
